Organism: Agrobacterium albertimagni AOL15. Proteins placed by automatic annotation (unreviewed entries).

Sub-pathway: L-glutamate 5-semialdehyde from L-glutamate
Step 1 of 2: glutamate 5-kinase (EC 2.7.2.11). Genes: proB (QWE_01730, K2QBJ1)
  L-glutamate + ATP = L-glutamyl 5-phosphate + ADP [RHEA:14877]
Step 2 of 2: glutamate-5-semialdehyde dehydrogenase (EC 1.2.1.41). Genes: proA (QWE_01725, K2PK05)
  L-glutamate 5-semialdehyde + phosphate + NADP(+) = L-glutamyl 5-phosphate + NADPH + H(+) [RHEA:19541]

Sub-pathway: L-proline from L-glutamate 5-semialdehyde
Step 1 of 1: pyrroline-5-carboxylate reductase (EC 1.5.1.2). Genes: proC (QWE_07961, K2PGH8)
  L-proline + NAD(+) = (S)-1-pyrroline-5-carboxylate + NADH + 2 H(+) [RHEA:14105]
  L-proline + NADP(+) = (S)-1-pyrroline-5-carboxylate + NADPH + 2 H(+) [RHEA:14109]

Pathway: L-proline biosynthesis (amino-acid biosynthesis) in Agrobacterium albertimagni AOL15.
